DUMP biosynthesis in Flavobacterium magnum

Class: Pyrimidine metabolism. Proteins placed by automatic annotation (unreviewed entries).

Sub-pathway: dUMP from dCTP (dUTP route)
Step 2 of 2: dUTP diphosphatase (EC 3.6.1.23). Genes: dut (HYN48_03465, A0A2S0RCF9)
  dUTP + H2O = dUMP + diphosphate + H(+) [RHEA:10248]
